L-homocysteine biosynthesis in Aspergillus novofumigatus IBT 16806

Class: Amino-acid biosynthesis. Proteins placed by automatic annotation (unreviewed entries).

Sub-pathway: L-homocysteine from S-adenosyl-L-homocysteine
Step 1 of 1: adenosylhomocysteinase (EC 3.13.2.1). Genes: P174DRAFT_420906 (A0A2I1C9P3)
  S-adenosyl-L-homocysteine + H2O = L-homocysteine + adenosine [RHEA:21708]
